Organism: Brassica oleracea
Source: PlantRegMap (part 1 of 2)
Method: promoter motif matches that lie in conserved elements or pass the FunTFBS conservation filter

Targets with a functional binding site (FunTFBS) (597):
LOC106341343, LOC106316171, LOC106326621, LOC106301978, LOC106292328, LOC106311741, LOC106298552, LOC106295912, LOC106319036, LOC106296843, LOC106319319, LOC106317639, LOC106324646, LOC106320692, LOC106340436, LOC106310007, LOC106334884, LOC106300672, LOC106306951, LOC106335860, LOC106337475, LOC106309307, LOC106334962, LOC106328585, LOC106339319,
LOC106313974, LOC106306705, LOC106311288, LOC106295195, LOC106316683, LOC106307010, LOC106292510, LOC106340216, LOC106319619, LOC106342745, LOC106294169, LOC106318417, LOC106320485, LOC106308417, LOC106320982, LOC106311936, LOC106296556, LOC106328811, LOC106335454, LOC106312809, LOC106321020, LOC106317977, LOC106343087, LOC106314990, TRNAS-CGA,
LOC106343815, LOC106312301, LOC106313321, LOC106311488, LOC106326714, LOC106312656, LOC106333609, LOC106309496, LOC106304517, LOC106319229, LOC106313547, orf119, LOC106317213, LOC106320844, LOC106319663, LOC106344890, LOC106294805, LOC106342236, LOC106335817, LOC106341740, LOC106332433, LOC106327631, LOC106311471, LOC106341200, LOC106309899,
LOC106318584, LOC106322644, LOC106327459, LOC106317210, LOC106315213, LOC106337024, LOC106326343, LOC106304408, LOC106293015, LOC106301065, LOC106325556, LOC106308062, LOC106319882, LOC106328460, LOC106342779, LOC106296324, LOC106323818, LOC106333752, LOC106344891, LOC106337353, LOC106331547, LOC106330462, LOC106311565, LOC106340490, LOC106313525,
LOC106308348, LOC106320554, LOC106340540, LOC106337822, LOC106302232, LOC106341898, LOC106311855, LOC106313806, LOC106298482, LOC106343862, LOC106299572, LOC106323906, LOC106322442, LOC106313196, LOC106341543, LOC106341988, LOC106341541, LOC106323911, LOC106331149, LOC106334195, LOC106327254, LOC106309657, LOC106324078, LOC106295901, LOC106302972,
LOC106318549, LOC106320154, LOC106320796, LOC106330270, LOC106304870, LOC106341386, LOC106334536, LOC106303677, LOC106320690, LOC106323298, LOC106307218, LOC106296631, LOC106322818, LOC106314043, LOC106314970, LOC106336368, LOC106309369, TRNAL-CAG, LOC106323583, LOC106305898, LOC106326668, LOC106322440, LOC106331566, LOC106302484, LOC106307096,
LOC106340298, LOC106317068, LOC106292433, LOC106312657, LOC106312465, LOC106316929, LOC106301583, LOC106323399, LOC106322862, LOC106339097, LOC106310145, LOC106313297, LOC106344602, LOC106310100, LOC106304151, LOC106315585, LOC106308041, LOC106336998, LOC106332342, LOC106340264, LOC106305750, LOC106304943, LOC106327321, LOC106312341, LOC106338746,
LOC106340959, LOC106296026, LOC106300726, LOC106334784, LOC106332513, LOC106318279, LOC106294441, LOC106305733, LOC106343617, LOC106320189, LOC106294521, LOC106335304, LOC106294502, LOC106339729, LOC106336149, LOC106297892, LOC106311250, LOC106325253, LOC106333337, LOC106315663, LOC106335046, LOC106324409, LOC106315768, LOC106319071, LOC106310575,
LOC106298841, LOC106311267, LOC106329755, LOC106330298, LOC106299329, LOC106331985, LOC106324287, LOC106332647, LOC106292968, LOC106300448, LOC106307751, LOC106294065, LOC106329737, LOC106294901, LOC106305257, LOC106315307, LOC106306371, LOC106321220, LOC106329445, LOC106317671, LOC106300319, TRNAM-CAU, LOC106319542, LOC106341978, LOC106295464,
LOC106336232, LOC106294543, LOC106295391, LOC106330461, LOC106343182, LOC106314599, LOC106332690, LOC106335644, LOC106297545, LOC106304743, LOC106320560, LOC106342024, LOC106302278, LOC106303273, LOC106310594, LOC106316208, LOC106333809, LOC106319238, LOC106318550, LOC106327950, LOC106325891, LOC106338170, LOC106342796, LOC106343580, LOC106337636,
LOC106303093, LOC106297767, LOC106307783, LOC106311716, LOC106293186, LOC106315773, LOC106307690, LOC106335007, LOC106319216, LOC106292978, LOC106296070, LOC106294616, LOC106338203, LOC106317938, LOC106343817, LOC106309802, LOC106309825, LOC106292898, LOC106295668, LOC106331083, LOC106327952, LOC106302748, LOC106317913, LOC106344407, LOC106317288,
LOC106308988, LOC106313809, LOC106313562, LOC106294870, LOC106341131, LOC106308143, LOC106314217, LOC106329339, LOC106327078, LOC106303556, LOC106339465, LOC106319922, LOC106330191, LOC106293021, LOC106293122, LOC106295387, LOC106324773, LOC106315918, LOC106302606, LOC106294326, LOC106330307, LOC106301374, LOC106323441, LOC106342639, LOC106319030,
LOC106343464, LOC106315613, LOC106319527, LOC106323328, LOC106310439, LOC106294431, LOC106332752, LOC106316364, LOC106320422, LOC106312300, LOC106300326, LOC106319923, LOC106325661, LOC106314235, LOC106298097, LOC106331152, LOC106338259, LOC106333282, LOC106335067, LOC106301425, LOC106330502, LOC106320215, LOC106338964, LOC106342319, LOC106319022,
LOC106311356, LOC106319150, LOC106308425, LOC106334414, LOC106340824, LOC106307468, LOC106307865, LOC106338479, LOC106317589, LOC106336462, LOC106294637, LOC106340658, LOC106313008, LOC106312423, LOC106329483, LOC106293653, LOC106296562, LOC106319523, LOC106311926, LOC106303577, LOC106312251, LOC106304448, LOC106333658, LOC106313601, LOC106341606,
LOC106311404, LOC106319833, LOC106301568, LOC106328433, LOC106332149, LOC106303913, LOC106338485, LOC106335832, LOC106301609, LOC106309120, LOC106303171, LOC106292201, LOC106312801, LOC106311062, LOC106325768, LOC106324662, LOC106298211, LOC106292867, LOC106336877, LOC106323413, LOC106336410, LOC106317183, LOC106310994, LOC106300185, LOC106331709,
LOC106331058, LOC106300623, LOC106329831, LOC106322828, LOC106307612, LOC106308728, LOC106343280, LOC106315136, LOC106319345, LOC106326558, LOC106311769, LOC106328175, LOC106307228, LOC106299040, LOC106327504, LOC106342604, LOC106303083, LOC106327179, LOC106326399, LOC106327291, LOC106328790, LOC106343917, LOC106330290, LOC106344006, LOC106308708,
LOC106345052, TRNAG-UCC, LOC106332107, LOC106327186, LOC106298178, LOC106311584, LOC106315542, LOC106308414, LOC106337350, LOC106338742, LOC106309920, TRNAY-GUA, LOC106341894, LOC106343679, LOC106323047, LOC106292369, LOC106300036, LOC106304190, LOC106308742, LOC106342824, LOC106320527, LOC106316978, LOC106302239, LOC106323978, LOC106334701,
LOC106334519, LOC106323727, LOC106297766, LOC106300761, LOC106318418, LOC106312362, LOC106324723, LOC106299042, LOC106295454, LOC106315194, LOC106307505, LOC106303207, LOC106331029, LOC106301501, LOC106295197, LOC106322785, LOC106303357, LOC106310536, LOC106309311, LOC106320748, LOC106302868, LOC106340150, LOC106292339, LOC106294272, LOC106329423,
LOC106304188, LOC106342892, LOC106323552, LOC106319466, LOC106329671, LOC106307463, LOC106295025, LOC106344608, LOC106343211, LOC106294593, LOC106306730, LOC106327185, LOC106342720, LOC106327292, LOC106342091, LOC106329315, LOC106308619, LOC106324785, LOC106338117, LOC106305126, LOC106340539, LOC106317000, LOC106305460, LOC106306170, LOC106293522,
LOC106299319, LOC106313891, LOC106318998, LOC106312037, LOC106311932, LOC106315229, LOC106330169, LOC106334460, LOC106325836, LOC106311440, LOC106340431, LOC106311809, LOC106306149, LOC106304562, LOC106317246, LOC106326844, LOC106332776, TRNAS-GCU, LOC106340433, LOC106323569, LOC106318189, LOC106315128, LOC106336004, LOC106304186, LOC106310663,
LOC106332146, LOC106293780, LOC106341369, LOC106328421, LOC106314715, LOC106324561, TRNAN-GUU, LOC106330120, LOC106297356, LOC106293185, LOC106294473, LOC106324745, LOC106307554, TRNAK-UUU, LOC106307491, LOC106327025, LOC106327365, LOC106307087, LOC106317633, LOC106303261, LOC106329615, LOC106334630, LOC106331437, LOC106312105, LOC106332409,
LOC106327147, LOC106315335, LOC106305735, LOC106324240, LOC106325121, TRNAQ-UUG, LOC106344850, LOC106336217, LOC106331487, LOC106300239, TRNAW-CCA, LOC106334452, LOC106333682, LOC106325851, LOC106339047, LOC106341247, LOC106302914, LOC106306449, LOC106309814, LOC106328624, LOC106323232, LOC106326905, LOC106296435, LOC106343849, LOC106333167,
LOC106334249, LOC106317731, LOC106318912, LOC106345026, LOC106301961, LOC106293571, LOC106300338, LOC106299161, LOC106343670, LOC106301656, LOC106302397, LOC106303288, LOC106292330, LOC106300692, LOC106342884, LOC106304191, LOC106341252, LOC106320559, LOC106300580, LOC106317655, LOC106330742, LOC106294758, LOC106300063, LOC106293648, LOC106311702,
LOC106303325, LOC106319647, LOC106332755, LOC106329690, LOC106339923, LOC106308811, LOC106320214, LOC106301231, LOC106341144, LOC106304909, LOC106328380, LOC106309659, LOC106318329, LOC106302011, LOC106294213, LOC106330827, LOC106328250, LOC106298674, LOC106294401, LOC106307714, LOC106326565, LOC106334189

Targets with a motif in a conserved element (2171):
LOC106295129 LOC106295147 LOC106315045 LOC106320087 LOC106328172 LOC106293110 LOC106300948 LOC106329934 LOC106296643 LOC106301613 LOC106327519 LOC106292844 LOC106318574 LOC106320920 LOC106333273 LOC106297967 LOC106313859 LOC106317097 LOC106321151 LOC106306605 LOC106337324 LOC106329551 LOC106334590 LOC106296368 LOC106344097
LOC106332437 LOC106329776 LOC106313699 LOC106310673 LOC106299548 LOC106324403 LOC106295375 LOC106339484 LOC106335234 LOC106310930 LOC106344280 LOC106343746 LOC106300028 LOC106333696 LOC106331569 LOC106325859 LOC106303732 LOC106300230 LOC106293006 LOC106317627 LOC106341491 LOC106325884 LOC106319787 LOC106317855 LOC106307790
LOC106307755 LOC106301624 LOC106292167 LOC106334476 LOC106331595 LOC106296163 LOC106317545 TRNAL-AAG LOC106300362 LOC106326913 LOC106337447 LOC106323131 LOC106311500 LOC106302627 LOC106331539 LOC106293856 LOC106303918 LOC106315979 LOC106302942 LOC106299523 LOC106340773 LOC106319781 LOC106316249 LOC106332232 LOC106315649
LOC106333868 LOC106307340 LOC106329560 LOC106292593 LOC106329662 LOC106319762 LOC106306854 LOC106326977 LOC106327266 LOC106313624 LOC106335608 LOC106322162 LOC106303654 LOC106304938 LOC106329000 LOC106323615 LOC106303628 LOC106299009 LOC106312966 LOC106312702 LOC106293485 LOC106328142 LOC106334803 LOC106305971 LOC106318865
LOC106312518 LOC106328900 LOC106341974 LOC106342603 LOC106307016 LOC106327874 TRNAT-AGU LOC106304708 LOC106329080 LOC106332155 LOC106342541 LOC106334840 LOC106318362 LOC106342902 LOC106339392 LOC106334225 LOC106293105 LOC106294765 LOC106294596 LOC106336020 LOC106329582 LOC106313350 LOC106339018 LOC106327194 LOC106301942
LOC106326996 LOC106322567 LOC106304488 LOC106320980 LOC106327165 LOC106334552 LOC106342619 LOC106333825 LOC106327810 LOC106318035 LOC106305006 LOC106313575 LOC106337857 LOC106323138 LOC106343341 LOC106335150 LOC106340936 LOC106308122 LOC106316398 TRNAC-GCA LOC106310091 LOC106321815 LOC106335472 LOC106343108 LOC106328320
LOC106306831 LOC106296001 LOC106343246 LOC106310384 LOC106318245 LOC106345101 LOC106334557 LOC106301372 LOC106305457 LOC106344379 LOC106304676 LOC106301771 LOC106318936 LOC106295244 LOC106294792 LOC106342591 LOC106332251 LOC106312121 LOC106292238 LOC106300037 LOC106295262 LOC106344026 LOC106307380 LOC106313466 LOC106317851
LOC106310592 LOC106322686 LOC106338597 LOC106312947 LOC106305384 LOC106313099 orf120 LOC106344572 LOC106324257 LOC106296934 LOC106329798 LOC106295382 LOC106335629 LOC106306532 LOC106292548 LOC106320369 LOC106306885 LOC106311723 LOC106318710 LOC106314338 LOC106332056 LOC106302016 LOC106317448 LOC106303522 LOC106315238
LOC106292196 LOC106313887 LOC106323407 LOC106326833 LOC106340377 LOC106316148 LOC106294317 LOC106292723 LOC106295771 LOC106328162 LOC106336305 LOC106336830 LOC106305639 LOC106298553 LOC106307256 LOC106302538 LOC106332469 LOC106320353 LOC106335028 LOC106312067 LOC106326842 LOC106334660 LOC106324933 LOC106340864 LOC106343515
LOC106317067 LOC106301166 LOC106343770 LOC106324278 LOC106311548 LOC106313960 LOC106339026 LOC106319754 LOC106312874 LOC106339204 LOC106343493 LOC106301873 LOC106330232 LOC106304560 LOC106341691 LOC106305636 LOC106307686 LOC106306096 LOC106318162 LOC106341528 LOC106301149 LOC106322689 LOC106326766 LOC106301067 LOC106307935
LOC106304503 LOC106299758 LOC106332560 LOC106339677 LOC106319266 LOC106298566 LOC106319212 LOC106303752 LOC106307127 LOC106335923 LOC106335824 LOC106295101 LOC106307390 LOC106311840 LOC106313746 LOC106344150 LOC106338767 LOC106320183 LOC106292909 LOC106305864 LOC106309751 LOC106314779 LOC106324603 LOC106304282 LOC106334496
LOC106315033 LOC106293704 LOC106302098 LOC106296972 TRNAA-UGC LOC106330868 LOC106332030 LOC106302101 LOC106336442 LOC106312700 LOC106338415 LOC106341030 LOC106303221 LOC106315318 LOC106324742 LOC106336768 LOC106343487 LOC106327932 LOC106331737 LOC106326768 LOC106328679 LOC106318125 LOC106316139 LOC106343668 LOC106304670
LOC106340180 LOC106312962 LOC106312278 LOC106306960 LOC106331345 LOC106319598 LOC106318175 LOC106312413 LOC106318748 LOC106293409 LOC106334662 LOC106330058 LOC106318215 LOC106342412 LOC106311324 LOC106309639 LOC106295293 LOC106319312 LOC106322980 LOC106335690 LOC106304861 LOC106343153 LOC106300277 LOC106326166 LOC106334705
LOC106330238 LOC106318232 LOC106294367 LOC106311668 LOC106309635 LOC106295666 LOC106327626 LOC106303976 LOC106332285 LOC106307868 LOC106303858 LOC106295943 LOC106298408 LOC106298665 LOC106313071 LOC106307191 LOC106300417 LOC106343602 LOC106294787 LOC106342494 LOC106329221 LOC106334965 LOC106312848 LOC106318837 LOC106342005
LOC106337391 LOC106335323 LOC106296559 LOC106318819 LOC106321609 LOC106344592 LOC106328416 LOC106296069 LOC106319928 LOC106335653 LOC106310679 LOC106313048 LOC106329391 LOC106306510 LOC106298585 LOC106323095 LOC106320587 LOC106310278 LOC106341834 LOC106309687 LOC106307391 LOC106326095 LOC106320447 LOC106313507 LOC106322986
LOC106293848 LOC106341802 TRNAP-UGG LOC106307957 LOC106306216 LOC106335247 LOC106340542 LOC106334910 LOC106332623 LOC106304301 LOC106312323 LOC106313085 LOC106293120 LOC106330946 LOC106298450 LOC106312068 LOC106333798 LOC106302727 LOC106344282 LOC106311286 LOC106318567 LOC106332990 LOC106292507 LOC106344164 LOC106323271
LOC106319092 LOC106309584 LOC106293542 LOC106327524 LOC106324655 LOC106333421 LOC106312058 LOC106296856 LOC106300506 LOC106306213 LOC106313664 TRNAE-UUC LOC106322060 LOC106317935 LOC106337901 LOC106302285 LOC106312228 LOC106303854 LOC106299006 LOC106328279 LOC106300946 LOC106313049 LOC106295473 LOC106342058 LOC106343438
LOC106308072 LOC106306078 LOC106307616 LOC106328492 LOC106342388 LOC106303721 LOC106303754 LOC106325649 LOC106320408 LOC106305979 LOC106318065 LOC106296046 LOC106327743 LOC106306236 LOC106334721 LOC106336016 LOC106341096 LOC106318337 LOC106317591 LOC106307557 LOC106327335 LOC106295138 LOC106325691 LOC106312674 LOC106342428
LOC106300668 LOC106295649 LOC106309627 LOC106315633 LOC106335998 LOC106304680 LOC106303989 LOC106309071 LOC106341572 LOC106315758 LOC106318045 LOC106312484 LOC106344546 LOC106325740 LOC106334010 LOC106320111 LOC106330093 LOC106295791 LOC106293872 LOC106321172 LOC106296079 LOC106296283 LOC106293957 LOC106318662 LOC106322698
LOC106310652 LOC106321975 LOC106310069 LOC106295123 LOC106311472 LOC106296111 LOC106337979 LOC106325714 LOC106325243 LOC106320781 LOC106305989 LOC106326726 LOC106318886 LOC106297660 LOC106319494 LOC106343517 LOC106318758 LOC106311974 LOC106319782 LOC106325863 LOC106294838 LOC106313301 LOC106318014 LOC106320264 LOC106341895
LOC106313144 LOC106343339 LOC106325975 LOC106295110 LOC106294789 LOC106342015 LOC106320876 LOC106339544 LOC106315571 LOC106326976 LOC106301334 LOC106321166 LOC106307222 LOC106309344 LOC106296170 LOC106326901 LOC106336379 LOC106309677 LOC106342594 LOC106309616 LOC106343897 LOC106314015 LOC106336760 LOC106326917 LOC106322843
LOC106313704 LOC106311530 LOC106318894 LOC106294640 LOC106336408 LOC106343212 LOC106295360 LOC106310376 LOC106325778 LOC106298237 LOC106324173 LOC106327339 LOC106310869 LOC106318895 LOC106304266 LOC106335473 LOC106297867 LOC106306572 LOC106325591 LOC106344654 LOC106308083 LOC106318521 LOC106328188 LOC106334529 LOC106311768
LOC106292657 LOC106315708 LOC106301659 LOC106308222 LOC106316906 LOC106318746 LOC106342128 LOC106318603 LOC106304957 LOC106342068 LOC106325729 LOC106328937 LOC106294972 LOC106335469 LOC106293860 LOC106311473 LOC106343252 LOC106302509 TRNAR-CCU LOC106319362 LOC106323174 LOC106295470 LOC106338791 LOC106312110 LOC106308618
LOC106327538 LOC106315748 LOC106315608 LOC106340697 LOC106337307 LOC106303311 LOC106344505 LOC106324746 LOC106313064 LOC106306291 LOC106294308 LOC106298456 LOC106298071 LOC106302212 LOC106312162 LOC106332033 LOC106323259 LOC106308701 LOC106306602 LOC106328652 LOC106342409 LOC106334850 LOC106292478 LOC106306091 LOC106296794
LOC106329482 LOC106309879 LOC106331769 LOC106343275 LOC106330557 LOC106338122 LOC106336055 LOC106320716 LOC106333075 LOC106318250 LOC106342511 LOC106307368 LOC106337326 LOC106311592 LOC106342531 LOC106298372 LOC106299790 LOC106295857 LOC106317849 LOC106326987 LOC106325662 LOC106307948 LOC106306626 LOC106341559 LOC106334268
LOC106335550 LOC106343641 LOC106307436 LOC106302488 LOC106317321 LOC106318021 LOC106298099 LOC106300739 LOC106342882 LOC106293076 LOC106339793 LOC106309103 LOC106315643 LOC106305874 LOC106308422 LOC106294662 LOC106311392 LOC106341814 LOC106300352 LOC106333213 LOC106320339 LOC106308346 LOC106342113 LOC106296652 LOC106300740
LOC106296177 LOC106337503 LOC106306364 LOC106312667 LOC106314917 LOC106301840 LOC106336319 LOC106312705 LOC106335064 LOC106338976 LOC106313083 LOC106328825 LOC106334100 LOC106316429 LOC106339437 TRNAI-UAU LOC106315848 LOC106340971 LOC106294014 LOC106316163 LOC106301891 LOC106294005 LOC106292492 LOC106335912 LOC106303473
LOC106317384 LOC106306121 LOC106311994 LOC106300563 LOC106331556 LOC106300287 LOC106327366 LOC106308778 LOC106296344 LOC106336395 LOC106298298 LOC106297036 LOC106296232 LOC106295337 LOC106311580 LOC106329745 LOC106337295 LOC106301539 LOC106335284 LOC106316433 LOC106339256 LOC106337298 LOC106322447 LOC106310804 LOC106343345
LOC106333329 LOC106333408 LOC106343136 LOC106307440 LOC106335122 LOC106310856 LOC106327144 LOC106335128 LOC106311485 LOC106342510 LOC106324877 LOC106306380 LOC106292885 LOC106306640 LOC106316094 LOC106337220 TRNAA-AGC LOC106298435 LOC106307776 LOC106303424 LOC106293528 LOC106300145 TRNAT-UGU LOC106301050 ccmFC
LOC106318994 LOC106318375 LOC106315884 LOC106305724 LOC106339408 LOC106342155 LOC106313842 LOC106343961 LOC106322537 LOC106307410 LOC106299917 LOC106333941 LOC106342488 LOC106338121 LOC106312129 LOC106339577 LOC106315577 LOC106334883 LOC106329735 LOC106314117 LOC106293681 TRNAR-ACG LOC106316459 LOC106328050 LOC106314091
TRNAD-GUC LOC106319555 LOC106328432 LOC106324959 LOC106332004 LOC106309655 LOC106341994 LOC106324650 LOC106336745 LOC106311656 LOC106310224 LOC106326480 LOC106342951 LOC106312637 LOC106305537 LOC106330858 LOC106307523 LOC106296132 LOC106298645 LOC106300303 LOC106332677 LOC106310871 LOC106294664 LOC106339530 LOC106296077

Regulon: LOC106302209 targets
Product: ethylene-responsive transcription factor SHINE 3
